Pathway: Naphthalene degradation - Citrifermentans bemidjiense
KEGG pathway gbm00626
Organism: Citrifermentans bemidjiense (Prokaryotes > Bacteria > Thermodesulfobacteriota > Citrifermentans)
Genes are placed on KEGG's reference pathway by orthology. The organism may not use every step.
Class: Metabolism > Xenobiotics biodegradation and metabolism

[Reactions]
- 1-Hydroxymethylnaphthalene => 1-Naphthaldehyde. 1-Hydroxymethylnaphthalene + NAD+ <=> 1-Naphthaldehyde + NADH + H+ (R06917, EC 1.1.1.1). Catalysed by alcohol dehydrogenase: Gbem_1353.
- (2-Naphthyl)methanol => 2-Naphthaldehyde. (2-Naphthyl)methanol + NAD+ <=> 2-Naphthaldehyde + NADH + H+ (R06927, EC 1.1.1.1). Catalysed by alcohol dehydrogenase: Gbem_1353.
